One subsystem of Gut microbiome atlas model msp_0397, a genome-scale metabolic model of unclassified Lachnospiraceae (metagenomic species pangenome msp_0397): 4 reactions.
The model file names no subsystems; reactions are grouped by the subsystem or pathway that their identifiers have in BiGG, VMH, KEGG or MetaCyc, so a group may be only a fragment of its pathway.

1. Isocitrate:NADP+ oxidoreductase (decarboxylating), EC 1.1.1.42
   NADP + Isocitrate -> NADPH + CO2 + 2-Oxoglutarate  (cytosol)

2. glutathione hydralase (periplasmic), EC 2.3.2.2, 3.4.11.4
   H2O + GSH <-> L-Glutamate + Cys-Gly  (cytosol)

3. membrane alanyl aminopeptidase, EC 3.4.11.2, 3.4.11.1, 3.4.11.23, 3.4.13.3
   H2O + Cys-Gly <-> Glycine + L-Cysteine  (cytosol)

4. S-adenosylmethioninamine:cadaverine 3-aminopropyltransferase, EC 2.5.1.16
   S-Adenosylmethioninamine + Cadaverine -> H+ + 5-Methylthioadenosine + Aminopropylcadaverine  (cytosol)

Subsystem: Glutathione metabolism